Pathway: Ascorbate and aldarate metabolism - Shewanella decolorationis
KEGG pathway sdeo00053
Organism: Shewanella decolorationis (Prokaryotes > Bacteria > other Gammaproteobacteria > Shewanella)
Genes are placed on KEGG's reference pathway by orthology. The organism may not use every step.
Class: Metabolism > Carbohydrate metabolism

UDP-GlcA/GalA biosynthesis, UDP-Glc => UDP-GlcA => UDP-GalA (module M00999, complete in this genome)
1. UDP-glucose => UDP-glucuronate. UDP-glucose + H2O + 2 NAD+ <=> UDP-glucuronate + 2 NADH + 2 H+ (R00286, EC 1.1.1.22). Catalysed by UDPglucose 6-dehydrogenase: D0436_21565.
2. UDP-glucuronate <=> UDP-D-galacturonate (R01385, EC 5.1.3.6). Catalysed by UDP-glucuronate 4-epimerase: D0436_21570.

Modules complete in this genome
* UDP-GlcA/GalA biosynthesis, UDP-Glc => UDP-GlcA => UDP-GalA (M00999)
